Organism: Methyloceanibacter methanicus. Proteins placed by automatic annotation (unreviewed entries).

Sub-pathway: thiamine phosphate from 4-amino-2-methyl-5-diphosphomethylpyrimidine and 4-methyl-5-(2-phosphoethyl)-thiazole
Step 1 of 1: thiamine phosphate synthase (EC 2.5.1.3). Genes: AUC68_04335 (A0A1E3W185)
  2-(2-carboxy-4-methylthiazol-5-yl)ethyl phosphate + 4-amino-2-methyl-5-(diphosphooxymethyl)pyrimidine + 2 H(+) = thiamine phosphate + CO2 + diphosphate [RHEA:47848]
  4-methyl-5-(2-phosphooxyethyl)-thiazole + 4-amino-2-methyl-5-(diphosphooxymethyl)pyrimidine + H(+) = thiamine phosphate + diphosphate [RHEA:22328]
  2-[(2R,5Z)-2-carboxy-4-methylthiazol-5(2H)-ylidene]ethyl phosphate + 4-amino-2-methyl-5-(diphosphooxymethyl)pyrimidine + 2 H(+) = thiamine phosphate + CO2 + diphosphate [RHEA:47844]

Sub-pathway: thiamine diphosphate from thiamine phosphate
Step 1 of 1: thiamine-phosphate kinase (EC 2.7.4.16). Genes: thiL (AUC68_07865, A0A1E3VZR5)
  thiamine phosphate + ATP = thiamine diphosphate + ADP [RHEA:15913]

Not placed at a step:
Member: phosphomethylpyrimidine synthase (EC 4.1.99.17). Genes: thiC (AUC68_00810, A0A1E3W3H4)
  5-amino-1-(5-phospho-beta-D-ribosyl)imidazole + S-adenosyl-L-methionine = 4-amino-2-methyl-5-(phosphooxymethyl)pyrimidine + CO + 5'-deoxyadenosine + formate + L-methionine + 3 H(+) [RHEA:24840]
Member: thiazole synthase (EC 2.8.1.10). Genes: thiG (AUC68_04330, A0A1E3W277)
  [ThiS sulfur-carrier protein]-C-terminal-Gly-aminoethanethioate + 2-iminoacetate + 1-deoxy-D-xylulose 5-phosphate = [ThiS sulfur-carrier protein]-C-terminal Gly-Gly + 2-[(2R,5Z)-2-carboxy-4-methylthiazol-5(2H)-ylidene]ethyl phosphate + 2 H2O + H(+) [RHEA:26297]
Other members. Genes: AUC68_06230 (A0A1E3W0Y9)

Pathway: thiamine diphosphate biosynthesis (cofactor biosynthesis) in Methyloceanibacter methanicus.
